MapMan bin: cell > eyespot;hormone metabolism > cytokinin
Species: Chlamydomonas reinhardtii
Database: MapMan bin assignment (MapMan 3, JGI v5.5)
Parent bin: cell > eyespot;hormone metabolism
Child terms with annotated genes: cell > eyespot;hormone metabolism > cytokinin > signal transduction (1)

cell > eyespot;hormone metabolism > cytokinin > signal transduction (1):
CHLRE_02g074150v5
